Entner-Doudoroff pathway in Vreelandella subglaciescola

Class: Carbohydrate metabolism. Proteins placed by automatic annotation (unreviewed entries).

Member: phosphogluconate dehydratase (EC 4.2.1.12). Genes: edd (SAMN05878437_0362, A0A1M7EPU5)
  6-phospho-D-gluconate = 2-dehydro-3-deoxy-6-phospho-D-gluconate + H2O [RHEA:17277]
